EMBL GEMs Kibdelosporangium aridum DSM 43828: Fructose and mannose metabolism
Organism: Kibdelosporangium aridum DSM 43828
4 reactions and 3 genes.
The model file names no subsystems; reactions are grouped by the subsystem or pathway that their identifiers have in BiGG, VMH, KEGG or MetaCyc, so a group may be only a fragment of its pathway.

- D-Fructose 1-phosphate <-> Dihydroxyacetone phosphate + D-Glyceraldehyde in the cytosol. D Fructose 1 phosphate D glyceraldehyde 3 phosphate lyase (EC 4.1.2.13), encoded by WP_033386451.1.
- GTP + H+ + D-Mannose 1-phosphate -> GDP-D-mannose + Diphosphate in the cytosol. Mannose 1 phosphate guanylyltransferase (EC 2.7.7.13), encoded by WP_033387988.1.
- H+ [extracellular space] + L-Rhamnose [extracellular space] -> H+ [cytosol] + L-Rhamnose [cytosol]. L-rhamnose transport via proton symport, no gene assigned.
- NAD+ + D-Sorbitol -> D-Fructose + H+ + NADH in the cytosol. D sorbitol dehydrogenase  D fructose producing (EC 1.1.1.15), encoded by WP_084424378.1.

Genes: WP_033386451.1, WP_033387988.1, WP_084424378.1